# Spinocerebellar ataxia - Sturnira hondurensis
KEGG pathway shon05017
Organism: Sturnira hondurensis (Eukaryotes > Animals > Mammals > Chiroptera)
Derived from the reference map by orthology, which does not show that the pathway is active here.
Class: Human Diseases > Neurodegenerative disease

Interactions and regulation (reference wiring, genes placed by orthology)
Key: -> activation, -| inhibition, => induced expression, =| repressed expression, --- binding, -+- dissociation, ..> indirect effect, -/- lost interaction, ... state change.
L-Glutamate -> 118978955 [GRM1]/118978978 [GRM1]; GRIA1/GRIA2/GRIA3
118978955 [GRM1]/118978978 [GRM1] -> GNAQ
GNAQ -> PLCB4 group (PLCB4, PLCB1, PLCB3, PLCB2)
PLCB4 group -> Diacylglycerol; D-myo-Inositol 1,4,5-trisphosphate
D-myo-Inositol 1,4,5-trisphosphate -> ITPR1/ITPR2/ITPR3
Diacylglycerol -> PRKCA/PRKCB/PRKCG
PRKCA/PRKCB/PRKCG -/- TRPC3
Calcium cation -> RYR1
ATXN2/ATXN3 -> ITPR1/ITPR2/ITPR3
PDYN -> GRIN1 group (GRIN1, GRIN2A, GRIN2B, GRIN2C, GRIN3A, GRIN3B)
OMA1 -> OPA1
PRKCA/PRKCB/PRKCG -| TRPC3
SPTBN2 -| 118978955 [GRM1]/118978978 [GRM1]
ATXN3 -| the complex of PSMA6 group (PSMA6, PSMA2, PSMA4, PSMA8, PSMA7, PSMA5, PSMA1, PSMA3, PSMB6, PSMB7, PSMB3, PSMB2, PSMB5, PSMB1, PSMB4, 119001048 [PSMA2], 118997872 [PSMB7]) + PSMC2 group (PSMC2, PSMC1, PSMC4, PSMC6, PSMC3, PSMC5, PSMD2, PSMD1, PSMD3, PSMD9, PSMD12, PSMD11, PSMD6, PSMD7, PSMD13, PSMD14, PSMD8, ADRM1, SEM1) (indirect effect)
the complex of ERN1 + TRAF2 -> MAP3K5
MAP3K5 -> MAPK10/MAPK8/MAPK9
ATXN1/ATXN1L -| KAT5
the complex of KAT5 + RORA -/- ITPR1; ATP2A3/ATP2A2; TRPC3; SLC1A6; 118978955 [GRM1]/118978978 [GRM1]
AMBRA1 -> BECN1/118994746 [BECN] (phosphorylation)
ATXN3 -/- BECN1/118994746 [BECN]
PUM2/PUM1 -/- ATXN1/ATXN1L
MTOR -| ULK1/ULK2 (phosphorylation)
PIK3C3 -> 1-Phosphatidyl-1D-myo-inositol 3-phosphate
1-Phosphatidyl-1D-myo-inositol 3-phosphate -> WIPI2/WIPI1
ATG2B/ATG2A --- WIPI2/WIPI1
TBPL1/TBPL2/TBP -/- XBP1; MYOD1
TBPL1/TBPL2/TBP -| RBPJL/RBPJ; GTF2B; NFYA
RELN -> VLDLR
VLDLR --- DAB1
DAB1 -> PIK3CD group (PIK3CD, PIK3CB, PIK3R2, PIK3R3, PIK3R1, 118995662 [PIK3CA_B_D])
PIK3CD group -> AKT2/AKT1/AKT3

Genes
PIK3C3 (118978222): phosphatidylinositol 3-kinase catalytic subunit type 3 [K00914; EC 2.7.1.137]
PIK3CD (118986375): phosphatidylinositol 4,5-bisphosphate 3-kinase catalytic subunit delta isoform isoform X1 [K00922; EC 2.7.1.153]
118995662: phosphatidylinositol-4,5-bisphosphate 3-kinase catalytic subunit alpha/beta/delta [K00922; EC 2.7.1.153]
PIK3CB (118997522): phosphatidylinositol 4,5-bisphosphate 3-kinase catalytic subunit beta isoform isoform X1 [K00922; EC 2.7.1.153]
PIK3R2 (118975178): phosphatidylinositol 3-kinase regulatory subunit beta [K02649]
PIK3R3 (118982454): phosphatidylinositol 3-kinase regulatory subunit gamma isoform X1 [K02649]
PIK3R1 (118998595): phosphatidylinositol 3-kinase regulatory subunit alpha isoform X1 [K02649]
PRKCA (119003729): protein kinase C alpha type [K02677; EC 2.7.11.13]
PSMA1 (118989727): proteasome subunit alpha type-1 [K02725; EC 3.4.25.1]
PSMA2 (118979367): proteasome subunit alpha type-2 [K02726; EC 3.4.25.1]
119001048: 20S proteasome subunit alpha 2 [K02726; EC 3.4.25.1]
PSMA3 (118992448): proteasome subunit alpha type-3 [K02727; EC 3.4.25.1]
PSMA4 (118991873): proteasome subunit alpha type-4 [K02728; EC 3.4.25.1]
PSMA5 (118990039): proteasome subunit alpha type-5 [K02729; EC 3.4.25.1]
PSMA6 (118993929): proteasome subunit alpha type-6 isoform X1 [K02730; EC 3.4.25.1]
PSMA8 (118980303): proteasome subunit alpha-type 8 [K02731; EC 3.4.25.1]
PSMA7 (118996561): proteasome subunit alpha type-7 [K02731; EC 3.4.25.1]
PSMB1 (119000713): proteasome subunit beta type-1 [K02732; EC 3.4.25.1]
PSMB2 (118997678): proteasome subunit beta type-2 [K02734; EC 3.4.25.1]
PSMB3 (118978150): proteasome subunit beta type-3 [K02735; EC 3.4.25.1]
PSMB4 (118996815): proteasome subunit beta type-4 [K02736; EC 3.4.25.1]
PSMB5 (118980876): LOW QUALITY PROTEIN: proteasome subunit beta type-5 [K02737; EC 3.4.25.1]
PSMB6 (119001059): proteasome subunit beta type-6 [K02738; EC 3.4.25.1]
PSMB7 (118980110): proteasome subunit beta type-7 [K02739; EC 3.4.25.1]
118997872: 20S proteasome subunit beta 2 [K02739; EC 3.4.25.1]
PSMD2 (118974186): 26S proteasome non-ATPase regulatory subunit 2 [K03028]
PSMD14 (118985782): 26S proteasome non-ATPase regulatory subunit 14 [K03030]
PSMD8 (118976332): 26S proteasome non-ATPase regulatory subunit 8 [K03031]
PSMD1 (118999160): 26S proteasome non-ATPase regulatory subunit 1 isoform X1 [K03032]
PSMD3 (118978090): 26S proteasome non-ATPase regulatory subunit 3 [K03033]
PSMD12 (119003524): 26S proteasome non-ATPase regulatory subunit 12 [K03035]
PSMD11 (119003453): 26S proteasome non-ATPase regulatory subunit 11 [K03036]
PSMD6 (118983416): 26S proteasome non-ATPase regulatory subunit 6 [K03037]
PSMD7 (118983790): 26S proteasome non-ATPase regulatory subunit 7 [K03038]
PSMD13 (118974903): 26S proteasome non-ATPase regulatory subunit 13 [K03039]
PSMC2 (118994440): 26S proteasome regulatory subunit 7 [K03061]
PSMC1 (118976569): 26S proteasome regulatory subunit 4 [K03062]
PSMC4 (118988093): 26S proteasome regulatory subunit 6B [K03063]
PSMC6 (118992403): 26S proteasome regulatory subunit 10B [K03064]
PSMC3 (118974513): 26S proteasome regulatory subunit 6A [K03065]
PSMC5 (119003765): 26S proteasome regulatory subunit 8 isoform X1 [K03066]
TBPL1 (118986685): transcription initiation factor TFIID TATA-box-binding protein [K03120]
TBPL2 (118992539): transcription initiation factor TFIID TATA-box-binding protein [K03120]
TBP (119000563): transcription initiation factor TFIID TATA-box-binding protein [K03120]
GTF2B (118997335): transcription initiation factor TFIIB [K03124]
TRAF2 (118980132): TNF receptor-associated factor 2 [K03173; EC 2.3.2.27]
CACNA1A (118984103): voltage-dependent P/Q-type calcium channel subunit alpha-1A isoform X1 [K04344]
MAP3K5 (118986673): mitogen-activated protein kinase kinase kinase 5 isoform X1 [K04426; EC 2.7.11.25]
MAPK10 (118976281): mitogen-activated protein kinase 10 isoform X1 [K04440; EC 2.7.11.24]
MAPK8 (118994117): mitogen-activated protein kinase 8 isoform X1 [K04440; EC 2.7.11.24]
MAPK9 (118995102): mitogen-activated protein kinase 9 isoform X1 [K04440; EC 2.7.11.24]
AKT2 (118988089): RAC-beta serine/threonine-protein kinase [K04456; EC 2.7.11.1]
AKT1 (118988441): RAC-alpha serine/threonine-protein kinase [K04456; EC 2.7.11.1]
AKT3 (119003271): RAC-gamma serine/threonine-protein kinase [K04456; EC 2.7.11.1]
118978955: metabotropic glutamate receptor 1-like [K04603]
118978978: metabotropic glutamate receptor 1 [K04603]
GNAQ (118976055): guanine nucleotide-binding protein G(q) subunit alpha [K04634]
KCND3 (118981938): potassium voltage-gated channel Shal-related subfamily D member 3 [K04893]
ITPR1 (118989408): inositol 1,4,5-trisphosphate receptor type 1 isoform X1 [K04958]
ITPR2 (118978442): inositol 1,4,5-trisphosphate receptor type 2 isoform X1 [K04959]
ITPR3 (118991502): inositol 1,4,5-trisphosphate receptor type 3 [K04960]
RYR1 (118976360): ryanodine receptor 1 [K04961]
TRPC3 (118995490): short transient receptor potential channel 3 isoform X1 [K04966]
GRIA1 (118986125): glutamate receptor 1 [K05197]
GRIA2 (118995350): glutamate receptor 2 [K05198]
GRIA3 (118974585): glutamate receptor 3 [K05199]
GRIN1 (118980121): glutamate receptor ionotropic, NMDA 1 isoform X1 [K05208]
GRIN2A (119002924): glutamate receptor ionotropic, NMDA 2A [K05209]
GRIN2B (118978468): glutamate receptor ionotropic, NMDA 2B [K05210]
GRIN2C (119000893): glutamate receptor ionotropic, NMDA 2C isoform X1 [K05211]
GRIN3A (118979746): glutamate receptor ionotropic, NMDA 3A [K05213]
GRIN3B (118984396): glutamate receptor ionotropic, NMDA 3B [K05214]
SLC1A6 (118993468): excitatory amino acid transporter 4 [K05617]
ATP2A3 (118975603): sarcoplasmic/endoplasmic reticulum calcium ATPase 3 isoform X1 [K05853; EC 7.2.2.10]
ATP2A2 (118991084): sarcoplasmic/endoplasmic reticulum calcium ATPase 2 isoform X1 [K05853; EC 7.2.2.10]
PLCB4 (118990867): 1-phosphatidylinositol 4,5-bisphosphate phosphodiesterase beta-4 isoform X1 [K05858; EC 3.1.4.11]
PLCB1 (118990869): 1-phosphatidylinositol 4,5-bisphosphate phosphodiesterase beta-1 isoform X1 [K05858; EC 3.1.4.11]
PLCB3 (118991671): 1-phosphatidylinositol 4,5-bisphosphate phosphodiesterase beta-3 [K05858; EC 3.1.4.11]
PLCB2 (118993594): 1-phosphatidylinositol 4,5-bisphosphate phosphodiesterase beta-2 [K05858; EC 3.1.4.11]
VDAC1 (118990086): voltage-dependent anion channel protein 1 [K05862]
SLC25A6 (118974343): ADP/ATP translocase 3 [K05863]
118974649: LOW QUALITY PROTEIN: ADP/ATP translocase 2-like [K05863]
SLC25A4 (118993080): ADP/ATP translocase 1 [K05863]
SLC25A31 (118995275): ADP/ATP translocase 4 [K05863]
119000914: ADP/ATP translocase 3-like [K05863]
SLC25A5 (119003017): ADP/ATP translocase 2 [K05863]
RBPJL (118985524): recombining binding protein suppressor of hairless-like protein isoform X1 [K06053]
RBPJ (118985975): recombining binding protein suppressor of hairless isoform X1 [K06053]
RELN (118994436): reelin [K06249; EC 3.4.21.-]
ADRM1 (118996566): proteasomal ubiquitin receptor ADRM1 isoform X1 [K06691]
PSMD9 (118991060): 26S proteasome non-ATPase regulatory subunit 9 [K06693]
MTOR (118986352): serine/threonine-protein kinase mTOR [K07203; EC 2.7.11.1]
NFYA (118991130): nuclear transcription factor Y, alpha [K08064]
ULK2 (118976094): serine/threonine-protein kinase ULK2 isoform X1 [K08269; EC 2.7.11.1]
ATG13 (118974515): autophagy-related protein 13 [K08331]
PIK3R4 (118997581): phosphoinositide 3-kinase regulatory subunit 4 [K08333; EC 2.7.11.1]
BECN1 (118978058): beclin [K08334]
118994746: beclin [K08334]
RORA (118992276): RAR-related orphan receptor alpha [K08532]
CYCS (118983604): cytochrome c [K08738]
118985954: cytochrome c-like [K08738]
119001286: cytochrome c-like [K08738]
ERN1 (119003717): serine/threonine-protein kinase/endoribonuclease IRE1 [K08852; EC 2.7.11.1, 3.1.26.-]
AFG3L2 (119001976): AFG3 family protein [K08956; EC 3.4.24.-]
XBP1 (118991255): X box-binding protein 1 [K09027]
MYOD1 (118989804): myogenic factor 3 [K09064]
PPIF (118993863): peptidyl-prolyl isomerase F (cyclophilin D) [K09565; EC 5.2.1.8]
SEM1 (118987335): 26S proteasome complex subunit SEM1 [K10881]
KAT5 (118991739): histone acetyltransferase KAT5 isoform X1 [K11304; EC 2.3.1.48]
ATXN3 (118976613): ataxin-3 isoform X1 [K11863; EC 3.4.22.-]
NOP56 (118985614): nucleolar protein 56 [K14564]
VDAC2 (118993509): voltage-dependent anion channel protein 2 [K15040]
VDAC3 (118993210): voltage-dependent anion channel protein 3 [K15041]
PDYN (118985608): proenkephalin-B [K15840]
OPA1 (118982855): optic atrophy protein 1 [K17079; EC 3.6.5.5]
RB1CC1 (118981841): RB1-inducible coiled-coil protein 1 isoform X1 [K17589]
TWNK (118999506): twinkle mtDNA helicase [K17680; EC 5.6.2.3]
ATG14 (118992427): beclin 1-associated autophagy-related key regulator [K17889]
ATG2B (118976632): autophagy-related protein 2 [K17906]
ATG2A (118991695): autophagy-related protein 2 [K17906]
WIPI2 (118995022): autophagy-related protein 18 [K17908]
WIPI1 (119003444): autophagy-related protein 18 [K17908]
PUM2 (118979428): pumilio RNA-binding family [K17943]
PUM1 (118994572): pumilio RNA-binding family [K17943]
AMBRA1 (118974506): activating molecule in BECN1-regulated autophagy protein 1 [K17985]
ATXN10 (118989391): ataxin-10 [K19323]
BEAN1 (118983784): protein BEAN1 [K19324]
PRKCB (119004000): protein kinase C beta type isoform X1 [K19662; EC 2.7.11.13]
PRKCG (118986634): protein kinase C gamma type isoform X1 [K19663; EC 2.7.11.13]
ATG101 (118976485): autophagy-related protein 101 [K19730]
VLDLR (118997852): very low-density lipoprotein receptor [K20053]
DAB1 (118984941): disabled homolog 1 [K20054]
CIC (119000491): capicua transcriptional repressor [K20225]
MCU (118993462): calcium uniporter protein, mitochondrial isoform X1 [K20858]
NRBF2 (118998490): nuclear receptor-binding factor 2 [K21246]
ULK1 (118990988): serine/threonine-protein kinase ULK1 [K21357; EC 2.7.11.1]
OMA1 (118984940): metalloendopeptidase OMA1, mitochondrial [K23010; EC 3.4.24.-]
ATXN1 (118981188): ataxin-1 [K23616]
ATXN1L (118999251): ataxin-1 [K23616]
ATXN2 (118991098): ataxin-2 [K23625]
SPTBN2 (118991794): spectrin beta, non-erythrocytic 2 [K23932]
